# Glycolysis / Gluconeogenesis - Candidatus Methylospira mobilis
KEGG pathway mmob00010
Organism: Candidatus Methylospira mobilis (Prokaryotes > Bacteria > other Gammaproteobacteria > Methylospira)
The steps and any description are KEGG's general ones. This genome's genes are matched to them by orthology.
Class: Metabolism > Carbohydrate metabolism

[Glycolysis (Embden-Meyerhof pathway), glucose => pyruvate (module M00001, complete in this genome)]
(1) alpha-D-Glucose => alpha-D-Glucose 6-phosphate. ATP + alpha-D-Glucose <=> ADP + alpha-D-Glucose 6-phosphate (R01786, EC 2.7.1.2). Catalysed by glucokinase: glk (F6R98_11110).
(2) alpha-D-Glucose 6-phosphate <=> D-Fructose 6-phosphate (R13199, EC 5.3.1.9). Catalysed by glucose-6-phosphate isomerase: F6R98_05355, F6R98_19070.
(3) D-Fructose 6-phosphate => D-Fructose 1,6-bisphosphate. ATP + D-Fructose 6-phosphate <=> ADP + D-Fructose 1,6-bisphosphate (R00756, EC 2.7.1.11). Catalysed by ATP-dependent phosphofructokinase / diphosphate-dependent phosphofructokinase: F6R98_02840.
(4) D-Fructose 1,6-bisphosphate <=> Glycerone phosphate + D-Glyceraldehyde 3-phosphate (R01068, EC 4.1.2.13). Catalysed by fructose-bisphosphate aldolase, class II: F6R98_00290.
(5) Glycerone phosphate <=> D-Glyceraldehyde 3-phosphate. D-Glyceraldehyde 3-phosphate <=> Glycerone phosphate (R01015, EC 5.3.1.1). Catalysed by triosephosphate isomerase (TIM): F6R98_08360.
(6) D-Glyceraldehyde 3-phosphate <=> 3-Phospho-D-glyceroyl phosphate. D-Glyceraldehyde 3-phosphate + Orthophosphate + NAD+ <=> 3-Phospho-D-glyceroyl phosphate + NADH + H+ (R01061, EC 1.2.1.12). Catalysed by glyceraldehyde 3-phosphate dehydrogenase (phosphorylating): gap (F6R98_18320).
(7) 3-Phospho-D-glyceroyl phosphate <=> 3-Phospho-D-glycerate. ATP + 3-Phospho-D-glycerate <=> ADP + 3-Phospho-D-glyceroyl phosphate (R01512, EC 2.7.2.3). Catalysed by phosphoglycerate kinase: F6R98_11375.
(8) 3-Phospho-D-glycerate <=> 2-Phospho-D-glycerate. 2-Phospho-D-glycerate <=> 3-Phospho-D-glycerate (R01518, EC 5.4.2.12). Catalysed by 2,3-bisphosphoglycerate-independent phosphoglycerate mutase: F6R98_12135.
(9) 2-Phospho-D-glycerate <=> Phosphoenolpyruvate. 2-Phospho-D-glycerate <=> Phosphoenolpyruvate + H2O (R00658, EC 4.2.1.11). Catalysed by enolase 1/2/3: F6R98_16530.
(10) Phosphoenolpyruvate => Pyruvate. ATP + Pyruvate <=> ADP + Phosphoenolpyruvate (R00200, EC 2.7.1.40). Catalysed by pyruvate kinase: pyk (F6R98_18315).

[Pyruvate oxidation, pyruvate => acetyl-CoA (module M00307, complete in this genome)]
(1) Pyruvate + Thiamin diphosphate => 2-(alpha-Hydroxyethyl)thiamine diphosphate. Pyruvate + Thiamin diphosphate <=> 2-(alpha-Hydroxyethyl)thiamine diphosphate + CO2 (R00014, EC 1.2.4.1). Catalysed by pyruvate dehydrogenase E1 component: aceE (F6R98_01955).
(2) 2-(alpha-Hydroxyethyl)thiamine diphosphate + Enzyme N6-(lipoyl)lysine <=> [Dihydrolipoyllysine-residue acetyltransferase] S-acetyldihydrolipoyllysine + Thiamin diphosphate (R03270, EC 1.2.4.1). Catalysed by pyruvate dehydrogenase E1 component: aceE.
(3) [Dihydrolipoyllysine-residue acetyltransferase] S-acetyldihydrolipoyllysine <=> Acetyl-CoA + Enzyme N6-(dihydrolipoyl)lysine. Acetyl-CoA + Enzyme N6-(dihydrolipoyl)lysine <=> CoA + [Dihydrolipoyllysine-residue acetyltransferase] S-acetyldihydrolipoyllysine (R02569, EC 2.3.1.12). Catalysed by pyruvate dehydrogenase E2 component (dihydrolipoyllysine-residue acetyltransferase): F6R98_01950.
  Alternative to steps 1-3: Pyruvate => Acetyl-CoA. Pyruvate + CoA + NAD+ <=> Acetyl-CoA + CO2 + NADH + H+ (R00209, EC 1.2.1.104). Catalysed by pyruvate dehydrogenase E1 component: aceE; dihydrolipoyl dehydrogenase: lpdA (F6R98_01945); pyruvate dehydrogenase E2 component (dihydrolipoyllysine-residue acetyltransferase): F6R98_01950. Alternatively: 2 Reduced ferredoxin + Acetyl-CoA + CO2 + 2 H+ <=> 2 Oxidized ferredoxin + Pyruvate + CoA (R01196, EC 1.2.7.1). Catalysed by pyruvate-ferredoxin/flavodoxin oxidoreductase: nifJ (F6R98_04710). Alternatively: Pyruvate + CoA + Oxidized flavodoxin <=> Acetyl-CoA + CO2 + Reduced flavodoxin (R10866, EC 1.2.8.1). Catalysed by pyruvate-ferredoxin/flavodoxin oxidoreductase: nifJ.
(4) Enzyme N6-(dihydrolipoyl)lysine <=> Enzyme N6-(lipoyl)lysine. Enzyme N6-(dihydrolipoyl)lysine + NAD+ <=> Enzyme N6-(lipoyl)lysine + NADH + H+ (R07618, EC 1.8.1.4). Catalysed by dihydrolipoyl dehydrogenase: lpdA.

[Further reactions]
  beta-D-Glucose => beta-D-Glucose 6-phosphate. ATP + beta-D-Glucose <=> ADP + beta-D-Glucose 6-phosphate (R01600, EC 2.7.1.2). Catalysed by glucokinase: glk.
  alpha-D-Glucose 6-phosphate <=> beta-D-Glucose 6-phosphate (R02739, EC 5.3.1.9). Catalysed by glucose-6-phosphate isomerase: F6R98_05355, F6R98_19070.
  alpha-D-Glucose 6-phosphate <=> beta-D-Fructose 6-phosphate (R02740, EC 5.3.1.9). Catalysed by glucose-6-phosphate isomerase: F6R98_05355, F6R98_19070.
  D-Fructose 6-phosphate <=> D-Fructose 1,6-bisphosphate. Diphosphate + D-Fructose 6-phosphate <=> Orthophosphate + D-Fructose 1,6-bisphosphate (R00764, EC 2.7.1.90). Catalysed by ATP-dependent phosphofructokinase / diphosphate-dependent phosphofructokinase: F6R98_02840.
  Pyruvate <=> Phosphoenolpyruvate. ATP + Pyruvate + H2O <=> AMP + Phosphoenolpyruvate + Orthophosphate (R00199, EC 2.7.9.2). Catalysed by pyruvate, water dikinase: ppsA (F6R98_04150).
  Pyruvate <=> Phosphoenolpyruvate. ATP + Pyruvate + Orthophosphate <=> AMP + Phosphoenolpyruvate + Diphosphate (R00206, EC 2.7.9.1). Catalysed by pyruvate, orthophosphate dikinase: F6R98_17780.
  Acetate => Acetyl-CoA. ATP + Acetate + CoA <=> AMP + Diphosphate + Acetyl-CoA (R00235, EC 6.2.1.1). Catalysed by acetyl-CoA synthetase: acs (F6R98_17850).
  Acetaldehyde <=> Acetate. Acetaldehyde + NADP+ + H2O <=> Acetate + NADPH + H+ (R00711, EC 1.2.1.-). Catalysed by aldehyde dehydrogenase: F6R98_00100.
  Ethanol <=> Acetaldehyde. Ethanol + NADP+ <=> Acetaldehyde + NADPH + H+ (R00746, EC 1.1.1.2). Catalysed by alcohol dehydrogenase (NADP+): F6R98_16590.
  Ethanol <=> Acetaldehyde. Ethanol + NAD+ <=> Acetaldehyde + NADH + H+ (R00754, EC 1.1.1.1). Catalysed by alcohol dehydrogenase, propanol-preferring: F6R98_14480.
  D-Glucose 1-phosphate => alpha-D-Glucose. D-Glucose 1-phosphate + H2O <=> alpha-D-Glucose + Orthophosphate (R00947, EC 3.1.3.10). Catalysed by glucose-1-phosphatase: F6R98_03325.
  D-Glucose 1-phosphate <=> alpha-D-Glucose 6-phosphate (R00959, EC 5.4.2.2). Catalysed by phosphoglucomutase: F6R98_09630.
  Ethanol <=> Acetaldehyde. Ethanol + 2 Ferricytochrome cL <=> Acetaldehyde + 2 Ferrocytochrome cL + 2 H+ (R09127, EC 1.1.2.7). Catalysed by methanol dehydrogenase (cytochrome c) subunit 1: F6R98_08155; methanol dehydrogenase (cytochrome c) subunit 2: F6R98_08170.

[Modules complete in this genome]
  Glycolysis, core module involving three-carbon compounds (M00002)
  Glycolysis (Embden-Meyerhof pathway), glucose => pyruvate (M00001)
  Pyruvate oxidation, pyruvate => acetyl-CoA (M00307)
